Organism: Mus musculus
Source: Rat Genome Database disease ontology annotations
Evidence codes: ISO sequence orthology

Genes annotated directly (6):
- C2cd3 (C2 calcium-dependent domain containing 3): ISO from ClinVar PMID:25741868
- Ihh (Indian hedgehog): ISO from ClinVar PMID:25741868
- Col1a2 (collagen, type I, alpha 2): ISO from ClinVar
- Alpl (alkaline phosphatase, liver/bone/kidney): ISO from ClinVar PMID:17576681
- Fgfr3 (fibroblast growth factor receptor 3): ISO from ClinVar PMID:11157491
- Col2a1 (collagen, type II, alpha 1): ISO from ClinVar PMID:15054848

Disease: micromelia
This developmental disease results in the presence of abnormally small extremities.
Identifier: DOID:9003004
Synonyms: nanomelia; smaller or shorter than typical limbs
Parent terms: is a bone development disease
